Glycine, serine and threonine metabolism - Fimbriimonas ginsengisoli
KEGG pathway fgi00260
Organism: Fimbriimonas ginsengisoli (Prokaryotes > Bacteria > Armatimonadota > Fimbriimonas)
The steps and any description are KEGG's general ones. This genome's genes are matched to them by orthology.
Class: Metabolism > Amino acid metabolism

Serine is derived from 3-phospho-D-glycerate, an intermediate of glycolysis, and glycine is derived from serine. Threonine is an essential amino acid, which animals cannot synthesize. In bacteria and plants, threonine is derived from aspartate.

Threonine biosynthesis, aspartate => homoserine => threonine (module M00018, complete in this genome)
1) L-Aspartate => 4-Phospho-L-aspartate. ATP + L-Aspartate <=> ADP + 4-Phospho-L-aspartate (R00480, EC 2.7.2.4). Catalysed by aspartate kinase: OP10G_3345.
2) 4-Phospho-L-aspartate => L-Aspartate 4-semialdehyde. L-Aspartate 4-semialdehyde + Orthophosphate + NADP+ <=> 4-Phospho-L-aspartate + NADPH + H+ (R02291, EC 1.2.1.11). Catalysed by aspartate-semialdehyde dehydrogenase: OP10G_0501.
3) L-Aspartate 4-semialdehyde <=> L-Homoserine. L-Homoserine + NAD+ <=> L-Aspartate 4-semialdehyde + NADH + H+ (R01773, EC 1.1.1.3). Catalysed by homoserine dehydrogenase: OP10G_4814. Alternatively: L-Homoserine + NADP+ <=> L-Aspartate 4-semialdehyde + NADPH + H+ (R01775, EC 1.1.1.3). Catalysed by homoserine dehydrogenase: OP10G_4814.
4) L-Homoserine => O-Phospho-L-homoserine. ATP + L-Homoserine <=> ADP + O-Phospho-L-homoserine (R01771, EC 2.7.1.39). Catalysed by homoserine kinase: OP10G_0459.
5) O-Phospho-L-homoserine => L-Threonine. O-Phospho-L-homoserine + H2O <=> L-Threonine + Orthophosphate (R01466, EC 4.2.3.1). Catalysed by threonine synthase: OP10G_2607, OP10G_0458.

Glycine cleavage system (module M00621, complete in this genome)
1) Glycine + Lipoylprotein <=> [Protein]-S8-aminomethyldihydrolipoyllysine + CO2 (R03425, EC 1.4.4.2). Catalysed by glycine cleavage system P protein (glycine dehydrogenase) subunit 1: OP10G_4082; glycine cleavage system P protein (glycine dehydrogenase) subunit 2: OP10G_4081.
2) [Protein]-S8-aminomethyldihydrolipoyllysine + Tetrahydrofolate <=> Dihydrolipoylprotein + 5,10-Methylenetetrahydrofolate + Ammonia (R04125, EC 2.1.2.10). Catalysed by glycine cleavage system T protein (aminomethyltransferase): OP10G_0255.
3) Dihydrolipoylprotein => Lipoylprotein. Dihydrolipoylprotein + NAD+ <=> Lipoylprotein + NADH + H+ (R03815, EC 1.8.1.4). Catalysed by dihydrolipoyl dehydrogenase: OP10G_0848.
4) From the substrate of step 2: Glycine + Tetrahydrofolate => Ammonia + 5,10-Methylenetetrahydrofolate. Glycine + Tetrahydrofolate + NAD+ <=> 5,10-Methylenetetrahydrofolate + Ammonia + CO2 + NADH + H+ (R01221, EC 1.4.1.27). Catalysed by glycine cleavage system P protein (glycine dehydrogenase) subunit 1: OP10G_4082; glycine cleavage system P protein (glycine dehydrogenase) subunit 2: OP10G_4081; dihydrolipoyl dehydrogenase: OP10G_0848; glycine cleavage system T protein (aminomethyltransferase): OP10G_0255; glycine cleavage system H protein: OP10G_4083.

Betaine degradation, bacteria, betaine => pyruvate (module M00975, partly present)
1) Betaine => N,N-Dimethylglycine. Reaction R13016. No gene is listed for this step.
2) N,N-Dimethylglycine => Sarcosine. Reaction R01564 or R01565 or R13028. No gene is listed for this step.
3) Sarcosine => Glycine. Sarcosine + H2O + Oxygen <=> Glycine + Formaldehyde + Hydrogen peroxide (R00610, EC 1.5.3.1). Catalysed by sarcosine oxidase: OP10G_1434.
4) Glycine <=> L-Serine. 5,10-Methylenetetrahydrofolate + Glycine + H2O <=> Tetrahydrofolate + L-Serine (R00945, EC 2.1.2.1). Catalysed by glycine hydroxymethyltransferase: OP10G_3875.
5) L-Serine => Pyruvate. L-Serine <=> Pyruvate + Ammonia (R00220, EC 4.3.1.19). Catalysed by threonine dehydratase: OP10G_0216, OP10G_4048.

Serine biosynthesis, glycerate-3P => serine (module M00020, partly present)
1) 3-Phospho-D-glycerate <=> 3-Phosphonooxypyruvate. 3-Phospho-D-glycerate + NAD+ <=> 3-Phosphonooxypyruvate + NADH + H+ (R01513, EC 1.1.1.95). Catalysed by D-3-phosphoglycerate dehydrogenase / 2-oxoglutarate reductase: OP10G_1022.
2) 3-Phosphonooxypyruvate <=> O-Phospho-L-serine. O-Phospho-L-serine + 2-Oxoglutarate <=> 3-Phosphonooxypyruvate + L-Glutamate (R04173, EC 2.6.1.52). Catalysed by phosphoserine aminotransferase: OP10G_2941.
3) O-Phospho-L-serine => L-Serine. Reaction R00582. No gene is listed for this step.

Further reactions
L-Cystathionine <=> L-Cysteine. L-Cystathionine + H2O <=> L-Cysteine + Ammonia + 2-Oxobutanoate (R01001, EC 4.4.1.1). Catalysed by cystathionine gamma-lyase: OP10G_3678.
L-2,4-Diaminobutanoate => 1,3-Diaminopropane. L-2,4-Diaminobutanoate <=> 1,3-Diaminopropane + CO2 (R07650, EC 4.1.1.86). Catalysed by L-2,4-diaminobutyrate decarboxylase: OP10G_2803.
L-Threonine <=> Glycine. L-Threonine <=> Glycine + Acetaldehyde (R00751, EC 4.1.2.48). Catalysed by threonine aldolase: OP10G_3652.
Glycine <=> L-2-Amino-3-oxobutanoic acid. Acetyl-CoA + Glycine <=> CoA + L-2-Amino-3-oxobutanoic acid (R00371, EC 2.3.1.29). Catalysed by glycine C-acetyltransferase: OP10G_0224.
Glycine <=> L-Allothreonine. L-Allothreonine <=> Glycine + Acetaldehyde (R06171, EC 4.1.2.48). Catalysed by threonine aldolase: OP10G_3652.
L-Threonine => 2-Oxobutanoate. L-Threonine <=> 2-Oxobutanoate + Ammonia (R00996, EC 4.3.1.19). Catalysed by threonine dehydratase: OP10G_0216, OP10G_4048.
L-Threonine => L-2-Amino-3-oxobutanoic acid. L-Threonine + NAD+ <=> L-2-Amino-3-oxobutanoic acid + NADH + H+ (R01465, EC 1.1.1.103). Catalysed by threonine 3-dehydrogenase: OP10G_3174.
L-Serine => L-Tryptophan. L-Serine + Indoleglycerol phosphate <=> L-Tryptophan + D-Glyceraldehyde 3-phosphate + H2O (R02722, EC 4.2.1.20). Catalysed by tryptophan synthase alpha chain: OP10G_3817; tryptophan synthase beta chain: OP10G_0039.
D-Glycerate => 2-Phospho-D-glycerate. D-Glycerate + ATP <=> 2-Phospho-D-glycerate + ADP (R08572, EC 2.7.1.165). Catalysed by glycerate 2-kinase: OP10G_3674.
2-Phospho-D-glycerate <=> 3-Phospho-D-glycerate (R01518, EC 5.4.2.11, 5.4.2.12). Catalysed by 2,3-bisphosphoglycerate-dependent phosphoglycerate mutase: OP10G_3575; 2,3-bisphosphoglycerate-dependent phosphoglycerate mutase: OP10G_0093; 2,3-bisphosphoglycerate-independent phosphoglycerate mutase: OP10G_4651.

Modules complete in this genome
Threonine biosynthesis, aspartate => homoserine => threonine (M00018)
Glycine cleavage system (M00621)
